One subsystem of Gut microbiome atlas model msp_0500, a genome-scale metabolic model of unclassified Erysipelotrichaceae (metagenomic species pangenome msp_0500): 3 reactions.
The model file names no subsystems; reactions are grouped by the subsystem or pathway that their identifiers have in BiGG, VMH, KEGG or MetaCyc, so a group may be only a fragment of its pathway.

- H2O + Inositol 1-phosphate => Phosphate + H+ + L-Inositol in the cytosol. myo-Inositol 1-phosphate phosphahydrolase (EC 3.1.3.25), no gene assigned.
- H2O + Inositol 4-phosphate => Phosphate + H+ + L-Inositol in the cytosol. myo-Inositol 4-phosphate phosphahydrolase (EC 3.1.3.25), no gene assigned.
- 2-Inosose => H2O + DKDI in the cytosol. 2,4,6/3,5-Pentahydroxycyclohexanone hydro-lyase (EC 4.2.1.44), no gene assigned.

Subsystem: Inositol phosphate metabolism